# Carbon fixation pathways in prokaryotes - Fructilactobacillus sanfranciscensis
KEGG pathway lsn00720
Organism: Fructilactobacillus sanfranciscensis (Prokaryotes > Bacteria > Bacilli > Fructilactobacillus)
Genes are placed on KEGG's reference pathway by orthology. The organism may not use every step.
Class: Metabolism > Energy metabolism

[Phosphate acetyltransferase-acetate kinase pathway, acetyl-CoA => acetate (module M00579, complete in this genome)]
1) Acetyl-CoA <=> Acetyl phosphate. Acetyl-CoA + Orthophosphate <=> CoA + Acetyl phosphate (R00230, EC 2.3.1.8). Catalysed by phosphate acetyltransferase: pta (LSA_05370).
2) Acetyl phosphate <=> Acetate. ATP + Acetate <=> ADP + Acetyl phosphate (R00315, EC 2.7.2.1). Catalysed by acetate kinase: ackA (LSA_08790).

[Further reactions]
  Acetyl-CoA => Malonyl-CoA. ATP + Acetyl-CoA + HCO3- <=> ADP + Orthophosphate + Malonyl-CoA (R00742, EC 6.4.1.2). Catalysed by acetyl-CoA carboxylase, biotin carboxylase subunit: pycA (LSA_11930); acetyl-CoA carboxylase carboxyl transferase subunit alpha: accA (LSA_11910); acetyl-CoA carboxylase carboxyl transferase subunit beta: accD (LSA_11920); acetyl-CoA carboxylase biotin carboxyl carrier protein: LSA_11950.
  Fumarate <=> (S)-Malate. (S)-Malate <=> Fumarate + H2O (R01082, EC 4.2.1.2). Catalysed by fumarate hydratase, class II: fumC (LSA_12040).
  Acetoacetyl-CoA => Acetyl-CoA. 2 Acetyl-CoA <=> CoA + Acetoacetyl-CoA (R00238, EC 2.3.1.9). Catalysed by acetyl-CoA C-acetyltransferase: atoB (LSA_01210).
  Formate + Tetrahydrofolate => 10-Formyltetrahydrofolate. Tetrahydrofolate + Formate + ATP <=> ADP + Orthophosphate + 10-Formyltetrahydrofolate (R00943, EC 6.3.4.3). Catalysed by formate--tetrahydrofolate ligase: fhs (LSA_05710).
  10-Formyltetrahydrofolate => 5,10-Methenyltetrahydrofolate. 5,10-Methenyltetrahydrofolate + H2O <=> 10-Formyltetrahydrofolate + H+ (R01655, EC 3.5.4.9). Catalysed by methylenetetrahydrofolate dehydrogenase (NADP+) / methenyltetrahydrofolate cyclohydrolase: folD (LSA_06570).
  5,10-Methenyltetrahydrofolate => 5,10-Methylenetetrahydrofolate. 5,10-Methylenetetrahydrofolate + NADP+ <=> 5,10-Methenyltetrahydrofolate + NADPH (R01220, EC 1.5.1.5). Catalysed by methylenetetrahydrofolate dehydrogenase (NADP+) / methenyltetrahydrofolate cyclohydrolase: folD.
  5,10-Methylenetetrahydrofolate => 5-Methyltetrahydrofolate. 5-Methyltetrahydrofolate + NAD+ <=> 5,10-Methylenetetrahydrofolate + NADH + H+ (R07168, EC 1.5.1.54). Catalysed by methylenetetrahydrofolate reductase (NADH): LSA_01900.

[Modules complete in this genome]
  Phosphate acetyltransferase-acetate kinase pathway, acetyl-CoA => acetate (M00579)
